Organism: Pan troglodytes

Ligands in cell-cell communication lists:
ICAM1 (Intercellular adhesion molecule 1): listed by ConnectomeDB2025; inferred from the human pair; PMID 1683685
SIGLEC1: listed by ConnectomeDB2025; inferred from the human pair; PMID 11238599

Receptor: SPN